A KEGG organism pathway
Organism: Stackebrandtia nassauensis (Prokaryotes > Bacteria > Actinomycetota > Stackebrandtia)
Derived from the reference map by orthology, which does not show that the pathway is active here.

[Reaction sequence 1 (genes listed for only part of it)]
(1) GTP => Formamidopyrimidine nucleoside triphosphate. GTP + H2O <=> Formamidopyrimidine nucleoside triphosphate (R00428, EC 3.5.4.16). Catalysed by GTP cyclohydrolase IA: Snas_2829, Snas_0836.
(2) Formamidopyrimidine nucleoside triphosphate => 2,5-Diaminopyrimidine nucleoside triphosphate. Formamidopyrimidine nucleoside triphosphate + H2O <=> 2,5-Diaminopyrimidine nucleoside triphosphate + Formate (R05046, EC 3.5.4.16). Catalysed by GTP cyclohydrolase IA: Snas_2829, Snas_0836.
(3) 2,5-Diaminopyrimidine nucleoside triphosphate <=> 2,5-Diamino-6-(5'-triphosphoryl-3',4'-trihydroxy-2'-oxopentyl)-amino-4-oxopyrimidine (R05048, EC 3.5.4.16). Catalysed by GTP cyclohydrolase IA: Snas_2829, Snas_0836.
(4) 2,5-Diamino-6-(5'-triphosphoryl-3',4'-trihydroxy-2'-oxopentyl)-amino-4-oxopyrimidine => 7,8-Dihydroneopterin 3'-triphosphate. 7,8-Dihydroneopterin 3'-triphosphate + H2O <=> 2,5-Diamino-6-(5'-triphosphoryl-3',4'-trihydroxy-2'-oxopentyl)-amino-4-oxopyrimidine (R04639, EC 3.5.4.16). Catalysed by GTP cyclohydrolase IA: Snas_2829, Snas_0836.
(5) 7,8-Dihydroneopterin 3'-triphosphate => Dihydroneopterin phosphate. Reaction R04638. No gene is listed for this step.
(6) Dihydroneopterin phosphate => 7,8-Dihydroneopterin. Reaction R04621. No gene is listed for this step.
* Alternative to steps 5-6: 7,8-Dihydroneopterin 3'-triphosphate => 7,8-Dihydroneopterin. 7,8-Dihydroneopterin 3'-triphosphate + 3 H2O <=> 7,8-Dihydroneopterin + 3 Orthophosphate (R04620, EC 3.1.3.1). Catalysed by alkaline phosphatase D: Snas_5715, Snas_1582, Snas_3547, Snas_4485.
(7) 7,8-Dihydroneopterin => 6-(Hydroxymethyl)-7,8-dihydropterin. 7,8-Dihydroneopterin <=> Glycolaldehyde + 6-(Hydroxymethyl)-7,8-dihydropterin (R03504, EC 4.1.2.25). Catalysed by 7,8-dihydroneopterin aldolase/epimerase/oxygenase: Snas_6217.
(8) 6-(Hydroxymethyl)-7,8-dihydropterin => 6-Hydroxymethyl-7,8-dihydropterin diphosphate. ATP + 6-(Hydroxymethyl)-7,8-dihydropterin <=> AMP + 6-Hydroxymethyl-7,8-dihydropterin diphosphate (R03503, EC 2.7.6.3). Catalysed by 2-amino-4-hydroxy-6-hydroxymethyldihydropteridine diphosphokinase: Snas_6216.
(9) From the product of step 7: 6-(Hydroxymethyl)-7,8-dihydropterin => Dihydropteroate. 6-(Hydroxymethyl)-7,8-dihydropterin + 4-Aminobenzoate <=> Dihydropteroate + H2O (R03066, EC 2.5.1.15). Catalysed by dihydropteroate synthase: Snas_6218.
(10) From the product of step 8: 6-Hydroxymethyl-7,8-dihydropterin diphosphate => Dihydropteroate. 6-Hydroxymethyl-7,8-dihydropterin diphosphate + 4-Aminobenzoate <=> Diphosphate + Dihydropteroate (R03067, EC 2.5.1.15). Catalysed by dihydropteroate synthase: Snas_6218.
(11) Dihydropteroate => Dihydrofolate. ATP + Dihydropteroate + L-Glutamate <=> ADP + Orthophosphate + Dihydrofolate (R02237, EC 6.3.2.12, 6.3.2.17). Catalysed by dihydrofolate synthase / folylpolyglutamate synthase: Snas_1159, Snas_1821.
(12) Dihydrofolate <=> Tetrahydrofolate. Reaction R00936 or R00939. No gene is listed for this step.

[Reaction sequence 2 (genes listed for only part of it)]
(1) GTP => (8S)-3',8-Cyclo-7,8-dihydroguanosine 5'-triphosphate. GTP + S-Adenosyl-L-methionine + Reduced acceptor <=> (8S)-3',8-Cyclo-7,8-dihydroguanosine 5'-triphosphate + 5'-Deoxyadenosine + L-Methionine + Acceptor (R09394, EC 4.1.99.22). Catalysed by GTP 3',8-cyclase: Snas_3299, Snas_0355.
(2) (8S)-3',8-Cyclo-7,8-dihydroguanosine 5'-triphosphate => Precursor Z. (8S)-3',8-Cyclo-7,8-dihydroguanosine 5'-triphosphate + H2O <=> Precursor Z + Diphosphate (R11372, EC 4.6.1.17). Catalysed by cyclic pyranopterin monophosphate synthase: Snas_3300, Snas_6331.
(3) Precursor Z => Molybdopterin. Precursor Z + 2 Thiocarboxy-[sulfur-carrier protein] <=> Molybdopterin + 2 Sulfur-carrier protein (R09395, EC 2.8.1.12). Catalysed by molybdopterin synthase catalytic subunit: Snas_6334; MoaE-MoaD fusion protein: Snas_3301.
(4) Molybdopterin => Adenylated molybdopterin. Reaction R09726. No gene is listed for this step.
(5) Adenylated molybdopterin => Molybdoenzyme molybdenum cofactor. Adenylated molybdopterin + Molybdate <=> Molybdoenzyme molybdenum cofactor + AMP + H2O (R09735, EC 2.10.1.1). Catalysed by molybdopterin molybdotransferase: Snas_6320, Snas_6333.

[Further reactions]
* GTP => 2,5-Diamino-6-(5-phospho-D-ribosylamino)pyrimidin-4(3H)-one. GTP + 4 H2O <=> Formate + 2,5-Diamino-6-(5-phospho-D-ribosylamino)pyrimidin-4(3H)-one + 2 Orthophosphate (R00425, EC 3.5.4.25). Catalysed by 3,4-dihydroxy 2-butanone 4-phosphate synthase / GTP cyclohydrolase II: Snas_2598.
* 7,8-Dihydroneopterin => 7,8-Dihydroxanthopterin. 7,8-Dihydroneopterin + Oxygen <=> 7,8-Dihydroxanthopterin + Formate + Glycolaldehyde (R11037, EC 1.13.11.81). Catalysed by 7,8-dihydroneopterin aldolase/epimerase/oxygenase: Snas_6217.
* 7,8-Dihydroneopterin <=> 7,8-Dihydromonapterin (R11073, EC 5.1.99.8). Catalysed by 7,8-dihydroneopterin aldolase/epimerase/oxygenase: Snas_6217.
* Tetrahydrofolate <=> THF-L-glutamate. ATP + Tetrahydrofolate + L-Glutamate <=> ADP + Orthophosphate + THF-L-glutamate (R00942, EC 6.3.2.17). Catalysed by dihydrofolate synthase / folylpolyglutamate synthase: Snas_1159, Snas_1821.
* 4a-Hydroxytetrahydrobiopterin => Dihydrobiopterin. 4a-Hydroxytetrahydrobiopterin <=> Dihydrobiopterin + H2O (R04734, EC 4.2.1.96). Catalysed by 4a-hydroxytetrahydrobiopterin dehydratase: Snas_1906.
* Molybdoenzyme molybdenum cofactor => Guanylyl molybdenum cofactor. Molybdoenzyme molybdenum cofactor + GTP <=> Guanylyl molybdenum cofactor + Diphosphate (R11581, EC 2.7.7.77). Catalysed by molybdenum cofactor guanylyltransferase: Snas_0299.
* Chorismate => 4-Amino-4-deoxychorismate. Chorismate + L-Glutamine <=> 4-Amino-4-deoxychorismate + L-Glutamate (R01716, EC 2.6.1.85). Catalysed by para-aminobenzoate synthetase component II: Snas_6135; para-aminobenzoate synthetase component I: Snas_3736.
* 4-Amino-4-deoxychorismate => 4-Aminobenzoate. 4-Amino-4-deoxychorismate <=> 4-Aminobenzoate + Pyruvate (R05553, EC 4.1.3.38). Catalysed by 4-amino-4-deoxychorismate lyase: Snas_5707.
* THF-polyglutamate <=> THF-polyglutamate. ATP + THF-polyglutamate(n) + L-Glutamate <=> ADP + Orthophosphate + THF-polyglutamate(n+1) (R04241, EC 6.3.2.17). Catalysed by dihydrofolate synthase / folylpolyglutamate synthase: Snas_1159, Snas_1821.

[Compounds on the reference map, across all species]
GTP; Tetrahydrofolate; 5-Phospho-alpha-D-ribose 1-diphosphate; 4-Hydroxybenzoate; Chorismate; Glycolaldehyde; Dihydrobiopterin; Tetrahydrobiopterin; Dihydrofolate; Folate; 4-Aminobenzoate; Sepiapterin; Dihydropteroate; 5,6,7,8-Tetrahydromethanopterin; 6-(Hydroxymethyl)-7,8-dihydropterin; 2,5-Diamino-6-(5-phospho-D-ribosylamino)pyrimidin-4(3H)-one; Pyrimidodiazepine; 7,8-Dihydrobiopterin; THF-polyglutamate; 6-Pyruvoyltetrahydropterin; 6-Lactoyl-5,6,7,8-tetrahydropterin; 6-Hydroxymethyl-7,8-dihydropterin diphosphate; 7,8-Dihydroneopterin; 7,8-Dihydroneopterin 3'-triphosphate; Formamidopyrimidine nucleoside triphosphate; 2,5-Diaminopyrimidine nucleoside triphosphate; Molybdopterin; Dihydroneopterin phosphate; Neopterin; 7,8-Dihydromethanopterin; 2,5-Diamino-6-(5'-triphosphoryl-3',4'-trihydroxy-2'-oxopentyl)-amino-4-oxopyrimidine; Biopterin; THF-L-glutamate; 4-Amino-4-deoxychorismate; 4a-Hydroxytetrahydrobiopterin; 7-Cyano-7-carbaguanine; 7-Aminomethyl-7-carbaguanine; Molybdoenzyme molybdenum cofactor; Precursor Z; Tetrahydrosarcinapterin; Adenylated molybdopterin; Guanylyl molybdenum cofactor; 6-Carboxy-5,6,7,8-tetrahydropterin; 7-Carboxy-7-carbaguanine; L-threo-Tetrahydrobiopterin; 4-(beta-D-Ribofuranosyl)aniline 5'-phosphate; N-[(7,8-Dihydropterin-6-yl)methyl]-4-(beta-D-ribofuranosyl)aniline 5'-phosphate; 7,8-Dihydroneopterin 2'-phosphate; 7,8-Dihydroneopterin 2',3'-cyclic phosphate; 5,6,7,8-Tetrahydromonapterin; 7,8-Dihydromonapterin; 7,8-Dihydroxanthopterin; 7,8-Dihydromonapterin 3'-triphosphate; 4-(beta-D-Ribofuranosyl)phenol 5'-phosphate; (8S)-3',8-Cyclo-7,8-dihydroguanosine 5'-triphosphate; Cytidylyl molybdenum cofactor; Thio-molybdenum cofactor; 6-(1'-Hydroxy-2'-oxopropyl)-tetrahydropterin

The pathway described above: Folate biosynthesis - Stackebrandtia nassauensis
KEGG pathway sna00790
Class: Metabolism > Metabolism of cofactors and vitamins

[Related pathways]
* Purine metabolism; Benzoate degradation; Phenylalanine, tyrosine and tryptophan biosynthesis; One carbon pool by folate; Methane metabolism
